EMBL GEMs Streptomyces nanshensis SCSIO 10429: Fatty Acid Degradation
Organism: Streptomyces nanshensis SCSIO 10429
3 reactions and 7 genes.
The model file names no subsystems; reactions are grouped by the subsystem or pathway that their identifiers have in BiGG, VMH, KEGG or MetaCyc, so a group may be only a fragment of its pathway.

reaction | equation | compartment | EC | gene rule | PMID
ACOAD1: Acyl-CoA dehydrogenase (butanoyl-CoA) | Crotonoyl-CoA + H+ + NADH → Butanoyl-CoA + NAD+ | cytosol | 1.3.99.2 | WP_070018125.1 or WP_070018411.1 or WP_070020269.1 or WP_079132629.1 | -
ACOAD2: Acyl-CoA dehydrogenase (hexanoyl-CoA) | H+ + Trans-Hex-2-enoyl-CoA + NADH → Hexanoyl-CoA (n-C6:0CoA) + NAD+ | cytosol | 1.3.1.44 | WP_070018411.1 or WP_070020269.1 | -
FACOAL140: Fatty acid  CoA ligase  tetradecanoate | ATP + CoA + Tetradecanoate (n-C14:0) → AMP + Diphosphate + Tetradecanoyl-CoA (n-C14:0CoA) | cytosol | - | WP_070014698.1 or WP_070015251.1 or WP_079132087.1 | -

Genes: WP_070018125.1, WP_070018411.1, WP_070020269.1, WP_079132629.1, WP_070014698.1, WP_070015251.1, WP_079132087.1